A KEGG organism pathway
Organism: Kordiimonas sp. SCSIO 12610 (Prokaryotes > Bacteria > Alphaproteobacteria > Kordiimonas)
Projected from a reference pathway through KEGG orthologs, so not all of it need apply to this organism.
Only part of this genome's gene assignments is listed here.

## Interactions and regulation (reference wiring, genes placed by orthology)
  Key: -> activation, -| inhibition, => induced expression, =| repressed expression, --- binding, -+- dissociation, ..> indirect effect, -/- lost interaction, ... state change.
  beta-Lactam antibiotics -| mrdA; KFF44_05740 [ftsI]; KFF44_07930 [acrB]

## Genes
  nagZ (KFF44_10415): beta-N-acetylhexosaminidase [K01207; EC 3.2.1.52]
  KFF44_05740: penicillin-binding protein 2 [K03587; EC 3.4.16.4]
  mrdA (KFF44_11420): penicillin-binding protein 2 [K05515; EC 3.4.16.4]
  KFF44_07930: efflux RND transporter permease subunit [K18138]
  KFF44_05250: RNA ligase RtcB family protein [K18148]

The pathway described above: beta-Lactam resistance - Kordiimonas sp. SCSIO 12610
KEGG pathway koz01501
Class: Human Diseases > Drug resistance: antimicrobial

The beta-lactam antibiotics are the most widely used group of antibiotics, which exert their effect by interfering with the structural crosslinking of peptidoglycans in bacterial cell walls. Over the past decades, a rapid increase in the number of beta-lactam-resistant clinical isolates is observed. Bacterial resistance to beta-lactam antibiotics can be achieved by any of the following strategies: producing inactivating enzymes called beta-lactamases, altering the beta-lactam targets of penicillin-binding proteins (PBPs), reducing transport of beta-lactams into the periplasmic space via changes in porins, and using the mechanisms for exclusion of beta-lactams by way of efflux pumps. Resistance may result from intrinsic properties of organisms, through gene mutations, and through plasmid- and transposon-specified genes.
